Galactose metabolism in Collimonas arenae

Class: Carbohydrate metabolism. Proteins placed by automatic annotation (unreviewed entries).

Member: UDP-glucose 4-epimerase (EC 5.1.3.2). Genes: LT85_0921 (A0A0A1F8R9), galE (CAter282_0811, A0A127QF39)
  UDP-alpha-D-glucose = UDP-alpha-D-galactose [RHEA:22168]
